Organism: Glycine max
Source: MapMan bin assignment (PLAZA 5.0)

Genes assigned to this bin (9):
LOC100785475, LOC100781274, LOC100809152, LOC100815561, LOC100791023, LOC100815515, LOC100786096, LOC100779085, LOC100799319

MapMan bin: Cytoskeleton organisation > microfilament network > actin polymerisation > formin actin filament elongation factor activities > group-II formin
Identifier: 20.2.2.6.2
Parent bin: Cytoskeleton organisation > microfilament network > actin polymerisation > formin actin filament elongation factor activities
